Pathway: Sulfur metabolism - Blastochloris tepida
KEGG pathway blag00920
Organism: Blastochloris tepida (Prokaryotes > Bacteria > Alphaproteobacteria > Blastochloris)
Derived from the reference map by orthology, which does not show that the pathway is active here.
Class: Metabolism > Energy metabolism

Cysteine biosynthesis, serine => cysteine (module M00021, complete in this genome)
1. L-Serine => O-Acetyl-L-serine. L-Serine + Acetyl-CoA <=> O-Acetyl-L-serine + CoA (R00586, EC 2.3.1.30). Catalysed by serine O-acetyltransferase: cysE_1 (BLTE_08630), cysE_2 (BLTE_13680).
2. O-Acetyl-L-serine + Hydrogen sulfide => L-Cysteine. O-Acetyl-L-serine + Hydrogen sulfide <=> L-Cysteine + Acetate (R00897, EC 2.5.1.47). Catalysed by cysteine synthase: cysK2 (BLTE_08620), cysK (BLTE_31820).

Assimilatory sulfate reduction, sulfate => H2S (module M00176, partly present)
1. Sulfate <=> Adenylyl sulfate. ATP + Sulfate <=> Diphosphate + Adenylyl sulfate (R00529, EC 2.7.7.4). Catalysed by bifunctional enzyme CysN/CysC: BLTE_21340; sulfate adenylyltransferase subunit 2: cysD_2 (BLTE_21350).
2. Adenylyl sulfate => 3'-Phosphoadenylyl sulfate. ATP + Adenylyl sulfate <=> ADP + 3'-Phosphoadenylyl sulfate (R00509, EC 2.7.1.25). Catalysed by bifunctional enzyme CysN/CysC: BLTE_21340.
3. 3'-Phosphoadenylyl sulfate => Sulfite. Thioredoxin + 3'-Phosphoadenylyl sulfate <=> Thioredoxin disulfide + Sulfite + Adenosine 3',5'-bisphosphate (R02021, EC 1.8.4.8). Catalysed by phosphoadenosine phosphosulfate reductase: cysH (BLTE_21370).
4. Sulfite <=> Hydrogen sulfide. Hydrogen sulfide + 3 NADP+ + 3 H2O <=> Sulfite + 3 NADPH + 3 H+ (R00858, EC 1.8.1.2). Catalysed by sulfite reductase (NADPH) hemoprotein beta-component: cysI (BLTE_21380).

Dissimilatory sulfate reduction, sulfate => H2S (module M00596, partly present)
1. Sulfate <=> Adenylyl sulfate. Reaction R00529 (BLTE_21340, cysD_2), as in step 1 of module M00176.
2. Adenylyl sulfate <=> Sulfite. Reaction R08553. No gene is listed for this step.
3. Sulfite <=> Protein-trisulfide. Protein-trisulfide + NAD+ + 3 H2O <=> Protein dithiol + Sulfite + NADH + H+ (R00861, EC 1.8.1.22). Catalysed by dissimilatory sulfite reductase alpha subunit: dsrA-2 (BLTE_30840); dissimilatory sulfite reductase beta subunit: dsrB-1 (BLTE_30830); dissimilatory sulfite reductase flavoprotein subunit: BLTE_30760.
4. Protein-trisulfide <=> Hydrogen sulfide. Hydrogen sulfide + Protein dithiol + 2 p-Benzoquinone <=> Protein-trisulfide + 2 Hydroquinone (R13227, EC 1.8.5.10). Catalysed by [DsrC]-trisulfide reductase subunit M: BLTE_30780; [DsrC]-trisulfide reductase subunit K: BLTE_30770; [DsrC]-trisulfide reductase subunit J: BLTE_30750; [DsrC]-trisulfide reductase subunit O: BLTE_30740; [DsrC]-trisulfide reductase subunit P: BLTE_30730.

Dimethylsulfoniopropionate (DMSP) degradation, demethylation pathway, DMSP => methanethiol (module M00990, partly present)
1. S,S-Dimethyl-beta-propiothetin => 3-(Methylthio)propanoate. Reaction R10333. No gene is listed for this step.
2. 3-(Methylthio)propanoate => 3-(Methylthio)propanoyl-CoA. Reaction R10820. No gene is listed for this step.
3. 3-(Methylthio)propanoyl-CoA => 3-(Methylthio)acryloyl-CoA. 3-(Methylthio)propanoyl-CoA + Acceptor <=> 3-(Methylthio)acryloyl-CoA + Reduced acceptor (R11130, EC 1.3.99.41). Catalysed by 3-(methylsulfanyl)propanoyl-CoA dehydrogenase: mmgC_1 (BLTE_00330), mmgC_2 (BLTE_16360).
4. 3-(Methylthio)acryloyl-CoA => Methanethiol + Acetaldehyde. 3-(Methylthio)acryloyl-CoA + 2 H2O <=> Acetaldehyde + Methanethiol + CoA + CO2 (R10936, EC 4.2.1.155). Catalysed by (methylthio)acryloyl-CoA hydratase: fad (BLTE_16420).

Further reactions
* Thiosulfate => Sulfate. Thiosulfate + 5 H2O + 8 Ferricytochrome c <=> 2 Sulfate + 8 Ferrocytochrome c + 10 H+ (R10151). Catalysed by L-cysteine S-thiosulfotransferase: BLTE_06800; L-cysteine S-thiosulfotransferase: BLTE_06790; S-sulfosulfanyl-L-cysteine sulfohydrolase: soxB (BLTE_06830); sulfane dehydrogenase subunit SoxC: soxC (BLTE_06840); sulfur-oxidizing protein SoxY: soxY (BLTE_06810), BLTE_08540; sulfur-oxidizing protein SoxZ: soxZ (BLTE_06820), BLTE_08530; S-disulfanyl-L-cysteine oxidoreductase SoxD: soxD (BLTE_06850).
* Hydrogen sulfide => Sulfur. Hydrogen sulfide + 2 Ferricytochrome c <=> Sulfur + 2 Ferrocytochrome c + 2 H+ (R09499, EC 1.8.2.3). Catalysed by sulfide dehydrogenase [flavocytochrome c] flavoprotein chain: fccB-2_1 (BLTE_06870), BLTE_06880, fccB-2_2 (BLTE_08550); cytochrome subunit of sulfide dehydrogenase: fccA (BLTE_08560).
* 3'-Phosphoadenylyl sulfate => Adenylyl sulfate. 3'-Phosphoadenylyl sulfate + H2O <=> Adenylyl sulfate + Orthophosphate (R00508, EC 3.1.3.7). Catalysed by 3'(2'), 5'-bisphosphate nucleotidase: BLTE_03430.
* O-Succinyl-L-homoserine + Hydrogen sulfide => Succinate + L-Homocysteine. O-Succinyl-L-homoserine + Hydrogen sulfide <=> L-Homocysteine + Succinate (R01288, EC 2.5.1.-). Catalysed by O-succinylhomoserine sulfhydrylase: metZ (BLTE_22940).
* Hydrogen sulfide => Polysulfide. n Hydrogen sulfide + n Quinone <=> Polysulfide + n Hydroquinone (R10152, EC 1.8.5.4). Catalysed by sulfide:quinone oxidoreductase: BLTE_30870.
* Thiosulfate => Sulfite. Thiosulfate + Cyanide ion <=> Sulfite + Thiocyanate (R01931, EC 2.8.1.1). Catalysed by thiosulfate/3-mercaptopyruvate sulfurtransferase: sseA (BLTE_14310), BLTE_30690.
* L-Homoserine => O-Succinyl-L-homoserine. Succinyl-CoA + L-Homoserine <=> CoA + O-Succinyl-L-homoserine (R01777, EC 2.3.1.46). Catalysed by homoserine O-acetyltransferase/O-succinyltransferase: metX (BLTE_34450).
* Trithionate + HO- + NAD+ + 2 H2O <=> 3 HSO3- + NADH + H+ (R00295, EC 1.8.1.22). Catalysed by dissimilatory sulfite reductase alpha subunit: dsrA-2; dissimilatory sulfite reductase beta subunit: dsrB-1; dissimilatory sulfite reductase flavoprotein subunit: BLTE_30760.

Other genes on the map
* BLTE_21440: sulfate transporter subunit [K23163]
* BLTE_27020: sulfate transporter subunit [K23163]
* BLTE_21430: sulfate ABC transporter permease [K02046]
* BLTE_27030: sulfate ABC transporter permease [K02046]
* BLTE_21420: sulfate ABC transporter permease [K02047]
* BLTE_27040: sulfate ABC transporter permease [K02047]
* cysA (BLTE_21410): sulfate/thiosulfate import ATP-binding protein CysA [K02045; EC 7.3.2.3]
* cysA2 (BLTE_27050): sulfate/thiosulfate import ATP-binding protein CysA 2 [K02045; EC 7.3.2.3]
* BLTE_21520: sulfonate ABC transporter substrate-binding protein [K15553]
* BLTE_21530: ABC transporter permease [K15554]
* BLTE_21540: ABC transporter ATP-binding protein [K15555; EC 7.6.2.14]

Modules complete in this genome
* Cysteine biosynthesis, serine => cysteine (M00021)
* Sulfur oxidation, SOX system, thiosulfate => sulfate (M00595)
* Sulfide oxidation, sulfide => sulfur (M00985)
